# Photosynthesis > photophosphorylation > photosystem II > photosynthetic acclimation > acclimation factor activities > light-responsive regulatory protein (SEP)

Organism: Marchantia polymorpha
Source: MapMan bin assignment (MapMan store resource 538)

Genes assigned to this bin (4):
mapoly0007s0046, mapoly0043s0078, mapoly0124s0027, mapoly0006s0145

Identifier: 1.1.1.5.5.3
Parent bin: Photosynthesis > photophosphorylation > photosystem II > photosynthetic acclimation > acclimation factor activities
